One subsystem of Gut microbiome atlas model msp_0553, a genome-scale metabolic model of unclassified Christensenellaceae-Catabacteriaceae (metagenomic species pangenome msp_0553): 6 reactions.
The model file names no subsystems; reactions are grouped by the subsystem or pathway that their identifiers have in BiGG, VMH, KEGG or MetaCyc, so a group may be only a fragment of its pathway.

1. L-Tryptophan:oxygen 2-oxidoreductase(decarboxylating), EC 1.13.12.3
   O2 + L-Tryptophan → H2O + CO2 + Indole-3-acetamide  (cytosol)

2. N-Formylanthranilate amidohydrolase, EC 3.5.1.9
   H2O + Formylanthranilate ⇌ Formate + H+ + Anthranilate  (cytosol)

3. N-Formyl-L-kynurenine amidohydrolase, EC 3.5.1.9
   H2O + N-Formylkynurenine ⇌ Formate + H+ + L-Kynurenine  (cytosol)

4. Aryl-formylamine amidohydrolase, EC 3.5.1.9
   H2O + 5-Hydroxy-N-formylkynurenine ⇌ Formate + H+ + 5-Hydroxykynurenine  (cytosol)

5. Indole-3-acetaldehyde:NAD+ oxidoreductase, EC 1.2.1.3
   H2O + NAD + Indoleacetaldehyde → NADH + 2 H+ + Indoleacetate  (cytosol)

6. 5-Hydroxyindoleacetaldehyde:NAD+ oxidoreductase, EC 1.2.1.3
   H2O + NAD + 5-Hydroxyindoleacetaldehyde → NADH + 2 H+ + 5-Hydroxyindoleacetate  (cytosol)

Subsystem: Tryptophan metabolism